Pathway: Aminoacyl-tRNA biosynthesis - Sediminibacterium planctonicum
KEGG pathway sedt00970
Organism: Sediminibacterium planctonicum (Prokaryotes > Bacteria > Bacteroidota > Sediminibacterium)
Projected from a reference pathway through KEGG orthologs, so not all of it need apply to this organism.
Class: Genetic Information Processing > Translation

[Reactions]
  L-Tyrosine => L-Tyrosyl-tRNA(Tyr). ATP + L-Tyrosine + tRNA(Tyr) <=> AMP + Diphosphate + L-Tyrosyl-tRNA(Tyr) (R02918, EC 6.1.1.1). Catalysed by tyrosyl-tRNA synthetase: tyrS (TEGAF0_10800).
  L-Alanine => L-Alanyl-tRNA. ATP + L-Alanine + tRNA(Ala) <=> AMP + Diphosphate + L-Alanyl-tRNA (R03038, EC 6.1.1.7). Catalysed by alanyl-tRNA synthetase: alaS (TEGAF0_15980).
  L-Arginine => L-Arginyl-tRNA(Arg). ATP + L-Arginine + tRNA(Arg) <=> AMP + Diphosphate + L-Arginyl-tRNA(Arg) (R03646, EC 6.1.1.19). Catalysed by arginyl-tRNA synthetase: argS (TEGAF0_06170).
  L-Asparagine => L-Asparaginyl-tRNA(Asn). ATP + L-Asparagine + tRNA(Asn) <=> AMP + Diphosphate + L-Asparaginyl-tRNA(Asn) (R03648, EC 6.1.1.22). Catalysed by asparaginyl-tRNA synthetase: asnS (TEGAF0_20160).
  L-Asparaginyl-tRNA(Asn) => L-Aspartyl-tRNA(Asn). L-Asparaginyl-tRNA(Asn) + L-Glutamate + Orthophosphate + ADP <=> L-Aspartyl-tRNA(Asn) + L-Glutamine + ATP + H2O (R04212, EC 6.3.5.6). Catalysed by aspartyl-tRNA(Asn)/glutamyl-tRNA(Gln) amidotransferase subunit A: gatA (TEGAF0_23250); aspartyl-tRNA(Asn)/glutamyl-tRNA(Gln) amidotransferase subunit B: gatB (TEGAF0_15990).
  L-Cysteine => L-Cysteinyl-tRNA(Cys). ATP + L-Cysteine + tRNA(Cys) <=> AMP + Diphosphate + L-Cysteinyl-tRNA(Cys) (R03650, EC 6.1.1.16). Catalysed by cysteinyl-tRNA synthetase: cysS (TEGAF0_19030).
  L-Glutamine => Glutaminyl-tRNA. ATP + L-Glutamine + tRNA(Gln) <=> AMP + Diphosphate + Glutaminyl-tRNA (R03652, EC 6.1.1.18). Catalysed by glutaminyl-tRNA synthetase: glnS (TEGAF0_05830).
  Glutaminyl-tRNA => L-Glutamyl-tRNA(Gln). Glutaminyl-tRNA + L-Glutamate + Orthophosphate + ADP <=> L-Glutamyl-tRNA(Gln) + L-Glutamine + ATP + H2O (R03905, EC 6.3.5.7). Catalysed by aspartyl-tRNA(Asn)/glutamyl-tRNA(Gln) amidotransferase subunit A: gatA; aspartyl-tRNA(Asn)/glutamyl-tRNA(Gln) amidotransferase subunit B: gatB.
  Glycine => Glycyl-tRNA(Gly). ATP + Glycine + tRNA(Gly) <=> AMP + Diphosphate + Glycyl-tRNA(Gly) (R03654, EC 6.1.1.14). Catalysed by glycyl-tRNA synthetase: glyS (TEGAF0_14470).
  L-Histidine => L-Histidyl-tRNA(His). ATP + L-Histidine + tRNA(His) <=> AMP + Diphosphate + L-Histidyl-tRNA(His) (R03655, EC 6.1.1.21). Catalysed by histidyl-tRNA synthetase: hisS (TEGAF0_23900).
  L-Isoleucine => L-Isoleucyl-tRNA(Ile). ATP + L-Isoleucine + tRNA(Ile) <=> AMP + Diphosphate + L-Isoleucyl-tRNA(Ile) (R03656, EC 6.1.1.5). Catalysed by isoleucyl-tRNA synthetase: ileS (TEGAF0_14350).
  L-Leucine => L-Leucyl-tRNA. ATP + L-Leucine + tRNA(Leu) <=> AMP + Diphosphate + L-Leucyl-tRNA (R03657, EC 6.1.1.4). Catalysed by leucyl-tRNA synthetase: leuS (TEGAF0_14900).
  L-Lysine => L-Lysyl-tRNA. ATP + L-Lysine + tRNA(Lys) <=> AMP + Diphosphate + L-Lysyl-tRNA (R03658, EC 6.1.1.6). Catalysed by lysyl-tRNA synthetase, class II: lysS (TEGAF0_20870).
  L-Methionine => L-Methionyl-tRNA. ATP + L-Methionine + tRNA(Met) <=> AMP + Diphosphate + L-Methionyl-tRNA (R03659, EC 6.1.1.10). Catalysed by methionyl-tRNA synthetase: metG (TEGAF0_14030).
  L-Methionyl-tRNA + 10-Formyltetrahydrofolate <=> Tetrahydrofolate + N-Formylmethionyl-tRNA (R03940, EC 2.1.2.9). Catalysed by methionyl-tRNA formyltransferase: fmt (TEGAF0_11740).
  L-Phenylalanine => L-Phenylalanyl-tRNA(Phe). ATP + L-Phenylalanine + tRNA(Phe) <=> AMP + Diphosphate + L-Phenylalanyl-tRNA(Phe) (R03660, EC 6.1.1.20). Catalysed by phenylalanyl-tRNA synthetase alpha chain: pheS (TEGAF0_18530); phenylalanyl-tRNA synthetase beta chain: pheT (TEGAF0_23310).
  L-Proline => L-Prolyl-tRNA(Pro). ATP + L-Proline + tRNA(Pro) <=> AMP + Diphosphate + L-Prolyl-tRNA(Pro) (R03661, EC 6.1.1.15). Catalysed by prolyl-tRNA synthetase: proS (TEGAF0_02300).
  L-Serine => L-Seryl-tRNA(Ser). ATP + L-Serine + tRNA(Ser) <=> AMP + Diphosphate + L-Seryl-tRNA(Ser) (R03662, EC 6.1.1.11). Catalysed by seryl-tRNA synthetase: serS (TEGAF0_21990).
  L-Threonine => L-Threonyl-tRNA(Thr). ATP + L-Threonine + tRNA(Thr) <=> AMP + Diphosphate + L-Threonyl-tRNA(Thr) (R03663, EC 6.1.1.3). Catalysed by threonyl-tRNA synthetase: thrS (TEGAF0_06630).
  L-Tryptophan => L-Tryptophanyl-tRNA(Trp). ATP + L-Tryptophan + tRNA(Trp) <=> AMP + Diphosphate + L-Tryptophanyl-tRNA(Trp) (R03664, EC 6.1.1.2). Catalysed by tryptophanyl-tRNA synthetase: trpS (TEGAF0_01290).
  L-Valine => L-Valyl-tRNA(Val). ATP + L-Valine + tRNA(Val) <=> AMP + Diphosphate + L-Valyl-tRNA(Val) (R03665, EC 6.1.1.9). Catalysed by valyl-tRNA synthetase: valS (TEGAF0_04180).
  L-Aspartate => L-Aspartyl-tRNA(Asp). tRNA(Asp) + L-Aspartate + ATP <=> L-Aspartyl-tRNA(Asp) + Diphosphate + AMP (R05577, EC 6.1.1.12). Catalysed by aspartyl-tRNA synthetase: aspS (TEGAF0_00430).
  L-Glutamate => L-Glutamyl-tRNA(Glu). tRNA(Glu) + L-Glutamate + ATP <=> L-Glutamyl-tRNA(Glu) + Diphosphate + AMP (R05578, EC 6.1.1.17). Catalysed by glutamyl-tRNA synthetase: gltX (TEGAF0_24820).
  L-Serine => L-Seryl-tRNA(Sec). ATP + L-Serine + tRNA(Sec) <=> AMP + Diphosphate + L-Seryl-tRNA(Sec) (R08218, EC 6.1.1.11). Catalysed by seryl-tRNA synthetase: serS.

[Other genes on the map]
  TEGAF0_t00160: tRNA-Arg [K14219]
  TEGAF0_t00360: tRNA-Arg [K14219]
  TEGAF0_t00340: tRNA-Asn [K14220]
  TEGAF0_t00310: tRNA-Cys [K14222]
  TEGAF0_t00100: tRNA-Cys [K14222]
  TEGAF0_t00280: tRNA-Glu [K14224]
  TEGAF0_t00180: tRNA-His [K14226]
  TEGAF0_t00120: tRNA-Leu [K14228]
  TEGAF0_t00370: tRNA-Ser [K14233]
  TEGAF0_t00150: tRNA-Ser [K14233]
  TEGAF0_t00260: tRNA-Thr [K14234]
